Organism: Zoysia japonica

Inferred computationally, by protein orthology, from the curated rice pathway; names of forms and residue numbers follow that pathway's proteins.

Steps (the source gives no order; links and order are inferred where one step's product is used by another):

Step 1. Localization of SNB
Homologues of SNB [cytosol] => Homologues of SNB [nucleoplasm]
Where:
  Homologues of SNB = any of Zjn_sc00030.1.g00610.1.am.mkhc, Zjn_sc00014.1.g08500.1.sm.mk
Followed by: step 2

Step 2. SNB:ASP1 complex formation
Homologues of TPL/TPR2 + Homologues of SNB => SNB:ASP1 complex
Compartment: nucleoplasm
Where:
  Homologues of TPL/TPR2 = any of Zjn_sc00005.1.g08990.1.am.mkhc, Zjn_sc00043.1.g01790.1.sm.mkhc, Zjn_sc00002.1.g07760.1.am.mkhc
  SNB:ASP1 complex = complex of Homologues of SNB, Homologues of TPL/TPR2

Step 3. Localization of GAMYB
Zjn_sc00009.1.g08910.1.sm.mkhc [cytosol] => Zjn_sc00009.1.g08910.1.sm.mkhc [nucleoplasm]

Step 4. Localization of GRF10
Homologues of GRF10 [cytosol] => Homologues of GRF10 [nucleoplasm]
Where:
  Homologues of GRF10 = any of Zjn_sc00087.1.g00420.1.sm.mk, Zjn_sc00007.1.g09130.1.sm.mk

Step 5. Localization of GRF6
Homologues of GRF6 [cytosol] => Homologues of GRF6 [nucleoplasm]
Where:
  Homologues of GRF6 = any of Zjn_sc00014.1.g02960.1.sm.mkhc, Zjn_sc00013.1.g03210.1.sm.mkhc

Step 6. Localization of SPL17
Homologues of SPL17 [cytosol] => Homologues of SPL17 [nucleoplasm]
Where:
  Homologues of SPL17 = any of Zjn_sc00015.1.g05430.1.am.mk, Zjn_sc00078.1.g00230.1.am.mk, Zjn_sc00008.1.g09350.1.am.mkhc

Step 7. Localization of SPL14
Homologues of IPA1 (SPL14) [cytosol] => Homologues of IPA1 (SPL14) [nucleoplasm]
Where:
  Homologues of IPA1 (SPL14) = any of Zjn_sc00015.1.g05430.1.am.mk, Zjn_sc00078.1.g00230.1.am.mk, Zjn_sc00008.1.g09350.1.am.mkhc

Step 8. Conversion of inactive cytokinin to active cytokinin
H2O + 9-ribosyl-trans-zeatin 5'-phosphate [cytosol] => trans-zeatin [cytosol] + D-ribose 5-phosphate [cytosol]
Catalysed by: Homologues of LOG [cytosol], hydrolase activity, hydrolyzing N-glycosyl compounds (EC 3.2.2)
Where:
  D-ribose 5-phosphate = D-ribofuranose 5-phosphate(2-)
  Homologues of LOG = any of Zjn_sc00004.1.g04630.1.am.mkhc, Zjn_sc00036.1.g03440.1.am.mkhc, Zjn_sc00037.1.g01480.1.sm.mkhc, Zjn_sc00014.1.g10500.1.sm.mkhc, Zjn_sc00056.1.g02500.1.am.mk, Zjn_sc00012.1.g00390.1.sm.mkhc

Step 9. Localization of AFB2
Homologues of AFB2 [cytosol] => Homologues of TIR1 [nucleoplasm]
Where:
  Homologues of AFB2 = any of Zjn_sc00003.1.g10100.1.sm.mkhc, Zjn_sc00003.1.g10080.1.sm.mkhc, Zjn_sc00002.1.g12270.1.sm.mkhc, Zjn_sc00166.1.g00440.1.sm.mkhc, Zjn_sc00087.1.g01430.1.sm.mkhc
  Homologues of TIR1 = any of Zjn_sc00003.1.g10100.1.sm.mkhc, Zjn_sc00003.1.g10080.1.sm.mkhc, Zjn_sc00002.1.g12270.1.sm.mkhc, Zjn_sc00166.1.g00440.1.sm.mkhc, Zjn_sc00087.1.g01430.1.sm.mkhc

Step 10. Localization of TIR1
Homologues of AFB2 [cytosol] => Homologues of TIR1 [nucleoplasm]

Participating genes (24): Zjn_sc00002.1.g07760.1.am.mkhc, Zjn_sc00002.1.g12270.1.sm.mkhc, Zjn_sc00003.1.g10080.1.sm.mkhc, Zjn_sc00003.1.g10100.1.sm.mkhc, Zjn_sc00004.1.g04630.1.am.mkhc, Zjn_sc00005.1.g08990.1.am.mkhc, Zjn_sc00007.1.g09130.1.sm.mk, Zjn_sc00008.1.g09350.1.am.mkhc, Zjn_sc00009.1.g08910.1.sm.mkhc, Zjn_sc00012.1.g00390.1.sm.mkhc, Zjn_sc00013.1.g03210.1.sm.mkhc, Zjn_sc00014.1.g02960.1.sm.mkhc, Zjn_sc00014.1.g08500.1.sm.mk, Zjn_sc00014.1.g10500.1.sm.mkhc, Zjn_sc00015.1.g05430.1.am.mk, Zjn_sc00030.1.g00610.1.am.mkhc, Zjn_sc00036.1.g03440.1.am.mkhc, Zjn_sc00037.1.g01480.1.sm.mkhc, Zjn_sc00043.1.g01790.1.sm.mkhc, Zjn_sc00056.1.g02500.1.am.mk, Zjn_sc00078.1.g00230.1.am.mk, Zjn_sc00087.1.g00420.1.sm.mk, Zjn_sc00087.1.g01430.1.sm.mkhc, Zjn_sc00166.1.g00440.1.sm.mkhc

Name of the pathway: Reproductive meristem phase change
Plant Reactome R-ZJA-9608575; GO: vegetative to reproductive phase transition of meristem (GO:0010228)

Parent pathway: Reproductive structure development